Organism: Beta vulgaris
Source: MapMan bin assignment (PLAZA 5.0)

Genes assigned to this bin (2):
- EL10Ac1g00343
- EL10Ac2g03862

MapMan bin: Lipid metabolism > sphingolipid biosynthesis > delta-8 sphingolipid desaturase (SLD)
Identifier: 5.4.10
Parent bin: Lipid metabolism > sphingolipid biosynthesis
